One subsystem of Minicystis-rosea (paromita98/RECONSTRUCTION-OF-GENOME-SCALE-METABOLIC-MODEL), a genome-scale metabolic model of Minicystis rosea: 6 reactions and 2 genes.

- H+ + L-Serine + Palmitoyl-CoA → CO2 + CoA + 3-Dehydrosphinganine in the cytosol. Palmitoyl-CoA:L-serine C-palmitoyltransferase (decarboxylating) (EC 2.3.1.50), encoded by NZ_CP016211_1_6216158_6215067. KEGG R01281; MetaNetX MNXR104347.
- NADP + Sphinganine ⇌ H+ + NADPH + 3-Dehydrosphinganine in the cytosol. Sphinganine:NADP+ 3-oxidoreductase (EC 1.1.1.102), no gene assigned. KEGG R02978; MetaNetX MNXR94866.
- Sphingoid + Acyl-CoA → 2 H+ + CoA + Ceramide in the cytosol. Acyl-CoA:sphingosine N-acyltransferase (EC 2.3.1.24), encoded by NZ_CP016211_1_7956976_7957776. KEGG R01496; MetaNetX MNXR107027.
- Acyl-CoA + Sphingosyl-phosphocholine → 2 H+ + CoA + Sphingomyelin in the cytosol. Acyl-CoA:sphingosine N-acyltransferase (EC 2.3.1.24), encoded by NZ_CP016211_1_7956976_7957776. KEGG R02543; MetaNetX MNXR107568.
- Sphinganine + Acyl-CoA → 2 H+ + CoA + Dihydroceramide in the cytosol. acyl-CoA:sphingosine N-acyltransferase (EC 2.3.1.24), encoded by NZ_CP016211_1_7956976_7957776. KEGG R06517; MetaNetX MNXR110315.
- Phytosphingosine + C26-CoA → H+ + CoA + Ceramide II in the cytosol. Acyl-CoA: phytosphingosine N-acyltransferase (EC 2.3.1.24), encoded by NZ_CP016211_1_7956976_7957776. KEGG R06527; MetaNetX MNXR110323.

Genes: NZ_CP016211_1_6216158_6215067, NZ_CP016211_1_7956976_7957776

Subsystem: ceramide de novo biosynthesis